A KEGG organism pathway
Organism: Gloeomargaritales cyanobacterium VI4D9 (Prokaryotes > Bacteria > Cyanobacteriota > unclassified Gloeomargaritales)
Genes are placed on KEGG's reference pathway by orthology. The organism may not use every step.
Only part of this genome's gene assignments is listed here.

Genes:
dnaK (LQF76_01685): molecular chaperone DnaK [K04043]
dnaK (LQF76_02210): molecular chaperone DnaK [K04043]
dnaK (LQF76_03975): molecular chaperone DnaK [K04043]
groL (LQF76_01360): chaperonin GroEL [K04077; EC 5.6.1.7]
groL (LQF76_01550): chaperonin GroEL [K04077; EC 5.6.1.7]
htpG (LQF76_12370): molecular chaperone HtpG [K04079]

Name of this pathway: Integrated stress response (ISR) signaling pathway - Gloeomargaritales cyanobacterium VI4D9
KEGG pathway gcy04156
Class: Cellular Processes > Cell growth and death
